TCA cycle in Arenibacter latericius DSM 15913
Subsystem of EMBL GEMs Arenibacter latericius DSM 15913, a genome-scale metabolic model of Arenibacter latericius DSM 15913. It holds 3 reactions and 7 genes.
The model file names no subsystems; reactions are grouped by the subsystem or pathway that their identifiers have in BiGG, VMH, KEGG or MetaCyc, so a group may be only a fragment of its pathway.

reaction | equation | compartment | EC | gene rule | PMID
Pyruvate carboxylase | ATP + Bicarbonate + Pyruvate => ADP + H+ + Oxaloacetate + Phosphate | cytosol | 6.4.1.1 | WP_026810159.1 or WP_026811385.1 or WP_034256381.1 | -
Pyruvate dehydrogenase (dihydrolipoamide dehydrogenase) reversible | NAD+ + Dihydrolipoamide => H+ + NADH + Lipoamide | cytosol | 1.8.1.4 | WP_026809213.1 or WP_026809678.1 or WP_026811641.1 | -
Oxoglutarate dehydrogenase (lipoamide) | 2-Oxoglutarate + H+ + Lipoamide <=> CO2 + S Succinyldihydrolipoamide | cytosol | 1.2.4.2 | WP_026810321.1 | -

Genes: WP_026810321.1, WP_026810159.1, WP_026811385.1, WP_034256381.1, WP_026809213.1, WP_026809678.1, WP_026811641.1